External stimuli response > pathogen > pattern-triggered immunity (PTI) network > bacterial elicitor response > FLS2-BAK1 flagellin receptor complex > dynamically associated protein kinase (BIK1)
Allium sativum, MapMan bin assignment (PLAZA 5.0)

Identifier: 26.9.1.1.1.3
Parent bin: External stimuli response > pathogen > pattern-triggered immunity (PTI) network > bacterial elicitor response > FLS2-BAK1 flagellin receptor complex

Genes assigned to this bin (2):
- Asa3G01261
- Asa8G05216
